Guanine degradation in Biostraticola tofi

Class: Purine metabolism. Proteins placed by automatic annotation (unreviewed entries).

Sub-pathway: xanthine from guanine
Step 1 of 1: guanine deaminase (EC 3.5.4.3). Genes: EDC52_106167 (A0A4R3YS78)
  guanine + H2O + H(+) = xanthine + NH4(+) [RHEA:14665]
